Pathway: Fatty acid biosynthesis - Veillonella orientalis
KEGG pathway vor00061
Organism: Veillonella orientalis (Prokaryotes > Bacteria > other Bacillota > Veillonella)
The steps and any description are KEGG's general ones. This genome's genes are matched to them by orthology.
Class: Metabolism > Lipid metabolism

## Fatty acid biosynthesis, elongation (module M00083, complete in this genome)
(1) Acetyl-[acyl-carrier protein] + Malonyl-[acyl-carrier protein] => Acetoacetyl-[acp]. Acetyl-[acyl-carrier protein] + Malonyl-[acyl-carrier protein] <=> Acetoacetyl-[acp] + CO2 + Acyl-carrier protein (R04355, EC 2.3.1.179). Catalysed by 3-oxoacyl-[acyl-carrier-protein] synthase II: VEIS_11180.
(2) Acetoacetyl-[acp] <=> (3R)-3-Hydroxybutanoyl-[acyl-carrier protein]. (3R)-3-Hydroxybutanoyl-[acyl-carrier protein] + NADP+ <=> Acetoacetyl-[acp] + NADPH + H+ (R04533, EC 1.1.1.100). Catalysed by 3-oxoacyl-[acyl-carrier protein] reductase: fabG (VEIS_11210).
(3) (3R)-3-Hydroxybutanoyl-[acyl-carrier protein] <=> But-2-enoyl-[acyl-carrier protein]. (3R)-3-Hydroxybutanoyl-[acyl-carrier protein] <=> But-2-enoyl-[acyl-carrier protein] + H2O (R04428, EC 4.2.1.59). Catalysed by 3-hydroxyacyl-[acyl-carrier-protein] dehydratase: fabZ (VEIS_12880).
(4) But-2-enoyl-[acyl-carrier protein] <=> Butyryl-[acp]. Butyryl-[acp] + NAD+ <=> But-2-enoyl-[acyl-carrier protein] + NADH + H+ (R04429, EC 1.3.1.9). Catalysed by enoyl-[acyl-carrier protein] reductase II: VEIS_11230, fabK (VEIS_11300).
(5) Butyryl-[acp] + Malonyl-[acyl-carrier protein] => 3-Oxohexanoyl-[acp]. Butyryl-[acp] + Malonyl-[acyl-carrier protein] <=> 3-Oxohexanoyl-[acp] + CO2 + Acyl-carrier protein (R04952, EC 2.3.1.179). Catalysed by 3-oxoacyl-[acyl-carrier-protein] synthase II: VEIS_11180.
(6) 3-Oxohexanoyl-[acp] <=> (3R)-3-Hydroxyhexanoyl-[acyl-carrier protein]. (3R)-3-Hydroxyhexanoyl-[acyl-carrier protein] + NADP+ <=> 3-Oxohexanoyl-[acp] + NADPH + H+ (R04953, EC 1.1.1.100). Catalysed by 3-oxoacyl-[acyl-carrier protein] reductase: fabG.
(7) (3R)-3-Hydroxyhexanoyl-[acyl-carrier protein] <=> trans-Hex-2-enoyl-[acp]. (3R)-3-Hydroxyhexanoyl-[acyl-carrier protein] <=> trans-Hex-2-enoyl-[acp] + H2O (R04954, EC 4.2.1.59). Catalysed by 3-hydroxyacyl-[acyl-carrier-protein] dehydratase: fabZ.
(8) trans-Hex-2-enoyl-[acp] <=> Hexanoyl-[acp]. Hexanoyl-[acp] + NAD+ <=> trans-Hex-2-enoyl-[acp] + NADH + H+ (R04955, EC 1.3.1.9). Catalysed by enoyl-[acyl-carrier protein] reductase II: VEIS_11230, fabK.
(9) Hexanoyl-[acp] + Malonyl-[acyl-carrier protein] => 3-Oxooctanoyl-[acp]. Hexanoyl-[acp] + Malonyl-[acyl-carrier protein] <=> 3-Oxooctanoyl-[acp] + CO2 + Acyl-carrier protein (R04957, EC 2.3.1.179). Catalysed by 3-oxoacyl-[acyl-carrier-protein] synthase II: VEIS_11180.
(10) 3-Oxooctanoyl-[acp] <=> (3R)-3-Hydroxyoctanoyl-[acyl-carrier protein]. (3R)-3-Hydroxyoctanoyl-[acyl-carrier protein] + NADP+ <=> 3-Oxooctanoyl-[acp] + NADPH + H+ (R04536, EC 1.1.1.100). Catalysed by 3-oxoacyl-[acyl-carrier protein] reductase: fabG.
(11) (3R)-3-Hydroxyoctanoyl-[acyl-carrier protein] <=> trans-Oct-2-enoyl-[acp]. (3R)-3-Hydroxyoctanoyl-[acyl-carrier protein] <=> trans-Oct-2-enoyl-[acp] + H2O (R04537, EC 4.2.1.59). Catalysed by 3-hydroxyacyl-[acyl-carrier-protein] dehydratase: fabZ.
(12) trans-Oct-2-enoyl-[acp] <=> Octanoyl-[acp]. Octanoyl-[acp] + NAD+ <=> trans-Oct-2-enoyl-[acp] + NADH + H+ (R04958, EC 1.3.1.9). Catalysed by enoyl-[acyl-carrier protein] reductase II: VEIS_11230, fabK.
(13) Octanoyl-[acp] + Malonyl-[acyl-carrier protein] => 3-Oxodecanoyl-[acp]. Octanoyl-[acp] + Malonyl-[acyl-carrier protein] <=> 3-Oxodecanoyl-[acp] + CO2 + Acyl-carrier protein (R04960, EC 2.3.1.179). Catalysed by 3-oxoacyl-[acyl-carrier-protein] synthase II: VEIS_11180.
(14) 3-Oxodecanoyl-[acp] <=> (3R)-3-Hydroxydecanoyl-[acyl-carrier protein]. (3R)-3-Hydroxydecanoyl-[acyl-carrier protein] + NADP+ <=> 3-Oxodecanoyl-[acp] + NADPH (R04534, EC 1.1.1.100). Catalysed by 3-oxoacyl-[acyl-carrier protein] reductase: fabG.
(15) (3R)-3-Hydroxydecanoyl-[acyl-carrier protein] <=> trans-Dec-2-enoyl-[acp]. (3R)-3-Hydroxydecanoyl-[acyl-carrier protein] <=> trans-Dec-2-enoyl-[acp] + H2O (R04535, EC 4.2.1.59). Catalysed by 3-hydroxyacyl-[acyl-carrier-protein] dehydratase: fabZ.
(16) trans-Dec-2-enoyl-[acp] <=> Decanoyl-[acp]. Decanoyl-[acp] + NAD+ <=> trans-Dec-2-enoyl-[acp] + NADH + H+ (R04961, EC 1.3.1.9). Catalysed by enoyl-[acyl-carrier protein] reductase II: VEIS_11230, fabK.
(17) Decanoyl-[acp] + Malonyl-[acyl-carrier protein] => 3-Oxododecanoyl-[acp]. Decanoyl-[acp] + Malonyl-[acyl-carrier protein] <=> 3-Oxododecanoyl-[acp] + CO2 + Acyl-carrier protein (R04963, EC 2.3.1.179). Catalysed by 3-oxoacyl-[acyl-carrier-protein] synthase II: VEIS_11180.
(18) 3-Oxododecanoyl-[acp] <=> (3R)-3-Hydroxydodecanoyl-[acyl-carrier protein]. (3R)-3-Hydroxydodecanoyl-[acyl-carrier protein] + NADP+ <=> 3-Oxododecanoyl-[acp] + NADPH + H+ (R04964, EC 1.1.1.100). Catalysed by 3-oxoacyl-[acyl-carrier protein] reductase: fabG.
(19) (3R)-3-Hydroxydodecanoyl-[acyl-carrier protein] <=> trans-Dodec-2-enoyl-[acp]. (3R)-3-Hydroxydodecanoyl-[acyl-carrier protein] <=> trans-Dodec-2-enoyl-[acp] + H2O (R04965, EC 4.2.1.59). Catalysed by 3-hydroxyacyl-[acyl-carrier-protein] dehydratase: fabZ.
(20) trans-Dodec-2-enoyl-[acp] <=> Dodecanoyl-[acyl-carrier protein]. Dodecanoyl-[acyl-carrier protein] + NAD+ <=> trans-Dodec-2-enoyl-[acp] + NADH + H+ (R04724, EC 1.3.1.9). Catalysed by enoyl-[acyl-carrier protein] reductase II: VEIS_11230, fabK.
(21) Dodecanoyl-[acyl-carrier protein] + Malonyl-[acyl-carrier protein] => 3-Oxotetradecanoyl-[acp]. Dodecanoyl-[acyl-carrier protein] + Malonyl-[acyl-carrier protein] <=> 3-Oxotetradecanoyl-[acp] + CO2 + Acyl-carrier protein (R04726, EC 2.3.1.179). Catalysed by 3-oxoacyl-[acyl-carrier-protein] synthase II: VEIS_11180.
(22) 3-Oxotetradecanoyl-[acp] <=> (3R)-3-Hydroxytetradecanoyl-[acyl-carrier protein]. (3R)-3-Hydroxytetradecanoyl-[acyl-carrier protein] + NADP+ <=> 3-Oxotetradecanoyl-[acp] + NADPH + H+ (R04566, EC 1.1.1.100). Catalysed by 3-oxoacyl-[acyl-carrier protein] reductase: fabG.
(23) (3R)-3-Hydroxytetradecanoyl-[acyl-carrier protein] <=> trans-Tetradec-2-enoyl-[acp]. (3R)-3-Hydroxytetradecanoyl-[acyl-carrier protein] <=> trans-Tetradec-2-enoyl-[acp] + H2O (R04568, EC 4.2.1.59). Catalysed by 3-hydroxyacyl-[acyl-carrier-protein] dehydratase: fabZ.
(24) trans-Tetradec-2-enoyl-[acp] <=> Tetradecanoyl-[acp]. Tetradecanoyl-[acp] + NAD+ <=> trans-Tetradec-2-enoyl-[acp] + NADH + H+ (R04966, EC 1.3.1.9). Catalysed by enoyl-[acyl-carrier protein] reductase II: VEIS_11230, fabK.
(25) Tetradecanoyl-[acp] + Malonyl-[acyl-carrier protein] => 3-Oxohexadecanoyl-[acp]. Tetradecanoyl-[acp] + Malonyl-[acyl-carrier protein] <=> 3-Oxohexadecanoyl-[acp] + CO2 + Acyl-carrier protein (R04968, EC 2.3.1.179). Catalysed by 3-oxoacyl-[acyl-carrier-protein] synthase II: VEIS_11180.
(26) 3-Oxohexadecanoyl-[acp] <=> (3R)-3-Hydroxypalmitoyl-[acyl-carrier protein]. (3R)-3-Hydroxypalmitoyl-[acyl-carrier protein] + NADP+ <=> 3-Oxohexadecanoyl-[acp] + NADPH + H+ (R04543, EC 1.1.1.100). Catalysed by 3-oxoacyl-[acyl-carrier protein] reductase: fabG.
(27) (3R)-3-Hydroxypalmitoyl-[acyl-carrier protein] <=> trans-Hexadec-2-enoyl-[acp]. (3R)-3-Hydroxypalmitoyl-[acyl-carrier protein] <=> trans-Hexadec-2-enoyl-[acp] + H2O (R04544, EC 4.2.1.59). Catalysed by 3-hydroxyacyl-[acyl-carrier-protein] dehydratase: fabZ.
(28) trans-Hexadec-2-enoyl-[acp] <=> Hexadecanoyl-[acp]. Hexadecanoyl-[acp] + NAD+ <=> trans-Hexadec-2-enoyl-[acp] + NADH + H+ (R04969, EC 1.3.1.9). Catalysed by enoyl-[acyl-carrier protein] reductase II: VEIS_11230, fabK.

## Fatty acid biosynthesis, initiation (module M00082, partly present)
(1) Acetyl-CoA <=> Malonyl-CoA. Reaction R00742. No gene is listed for this step.
(2) Malonyl-CoA => Malonyl-[acyl-carrier protein]. Malonyl-CoA + Acyl-carrier protein <=> CoA + Malonyl-[acyl-carrier protein] (R01626, EC 2.3.1.39). Catalysed by [acyl-carrier-protein] S-malonyltransferase: fabD (VEIS_11220).
(3) From the substrate of step 1: Acetyl-CoA => Acetyl-[acyl-carrier protein]. Reaction R01624. No gene is listed for this step.
(4) Acetyl-[acyl-carrier protein] + Malonyl-[acyl-carrier protein] => Acetoacetyl-[acp]. Reaction R04355 (VEIS_11180), as in step 1 of module M00083.
Alternative to steps 3-4: Acetyl-CoA + Malonyl-[acyl-carrier protein] => Acetoacetyl-[acp]. Acetyl-CoA + Malonyl-[acyl-carrier protein] <=> Acetoacetyl-[acp] + CoA + CO2 (R10707, EC 2.3.1.180). Catalysed by 3-oxoacyl-[acyl-carrier-protein] synthase III: VEIS_11240.

## Further reactions
Acyl-[acyl-carrier protein] + Malonyl-[acyl-carrier protein] => 3-Oxoacyl-[acyl-carrier protein]. Acyl-[acyl-carrier protein] + Malonyl-[acyl-carrier protein] <=> 3-Oxoacyl-[acyl-carrier protein] + CO2 + Acyl-carrier protein (R02768, EC 2.3.1.179). Catalysed by 3-oxoacyl-[acyl-carrier-protein] synthase II: VEIS_11180.
3-Oxoacyl-[acyl-carrier protein] <=> (3R)-3-Hydroxyacyl-[acyl-carrier protein]. (3R)-3-Hydroxyacyl-[acyl-carrier protein] + NADP+ <=> 3-Oxoacyl-[acyl-carrier protein] + NADPH + H+ (R02767, EC 1.1.1.100). Catalysed by 3-oxoacyl-[acyl-carrier protein] reductase: fabG.
(3R)-3-Hydroxyacyl-[acyl-carrier protein] <=> trans-2,3-Dehydroacyl-[acyl-carrier protein]. (3R)-3-Hydroxyacyl-[acyl-carrier protein] <=> trans-2,3-Dehydroacyl-[acyl-carrier protein] + H2O (R10208, EC 4.2.1.59). Catalysed by 3-hydroxyacyl-[acyl-carrier-protein] dehydratase: fabZ.
trans-2,3-Dehydroacyl-[acyl-carrier protein] <=> Acyl-[acyl-carrier protein]. Acyl-[acyl-carrier protein] + NAD+ <=> trans-2,3-Dehydroacyl-[acyl-carrier protein] + NADH + H+ (R01403, EC 1.3.1.9). Catalysed by enoyl-[acyl-carrier protein] reductase II: VEIS_11230, fabK.
Hexadecanoyl-[acp] + Malonyl-[acyl-carrier protein] => 3-Oxostearoyl-[acp]. Hexadecanoyl-[acp] + Malonyl-[acyl-carrier protein] <=> 3-Oxostearoyl-[acp] + Acyl-carrier protein + CO2 (R07762, EC 2.3.1.179). Catalysed by 3-oxoacyl-[acyl-carrier-protein] synthase II: VEIS_11180.
3-Oxostearoyl-[acp] <=> (3R)-3-Hydroxyoctadecanoyl-[acyl-carrier protein]. 3-Oxostearoyl-[acp] + NADPH + H+ <=> (3R)-3-Hydroxyoctadecanoyl-[acyl-carrier protein] + NADP+ (R07763, EC 1.1.1.100). Catalysed by 3-oxoacyl-[acyl-carrier protein] reductase: fabG.
(3R)-3-Hydroxyoctadecanoyl-[acyl-carrier protein] <=> (2E)-Octadecenoyl-[acp]. (3R)-3-Hydroxyoctadecanoyl-[acyl-carrier protein] <=> (2E)-Octadecenoyl-[acp] + H2O (R07764, EC 2.3.1.-, 4.2.1.-). Catalysed by 3-hydroxyacyl-[acyl-carrier-protein] dehydratase: fabZ.
(2E)-Octadecenoyl-[acp] <=> Octadecanoyl-[acyl-carrier protein]. (2E)-Octadecenoyl-[acp] + NADH + H+ <=> Octadecanoyl-[acyl-carrier protein] + NAD+ (R07765, EC 1.3.1.9). Catalysed by enoyl-[acyl-carrier protein] reductase II: VEIS_11230, fabK.
trans-Dec-2-enoyl-[acp] <=> cis-Dec-3-enoyl-[acp] (R07639, EC 5.3.3.14). Catalysed by trans-2-decenoyl-[acyl-carrier protein] isomerase: phaB (VEIS_14270).

## Other genes on the map
acpP (VEIS_11200): (GenBank) acyl carrier protein [K02078]

## Modules complete in this genome
Fatty acid biosynthesis, elongation (M00083)
